A KEGG organism pathway
Organism: Methylorubrum zatmanii (Prokaryotes > Bacteria > Alphaproteobacteria > Methylorubrum)
The steps and any description are KEGG's general ones. This genome's genes are matched to them by orthology.

## Genes
* B2G69_00170: long-chain fatty acid--CoA ligase [K01897; EC 6.2.1.3]
* B2G69_16235: AMP-dependent synthetase [K01897; EC 6.2.1.3]
* B2G69_04220: NADH pyrophosphatase [K03426; EC 3.6.1.22]
* B2G69_05620: MCD, Malonyl-CoA decarboxylase MCD [K01578; EC 4.1.1.9]
* B2G69_02925: serine--glyoxylate aminotransferase [K00830; EC 2.6.1.44, 2.6.1.45, 2.6.1.51]
* B2G69_16635: serine--glyoxylate aminotransferase [K00830; EC 2.6.1.44, 2.6.1.45, 2.6.1.51]
* B2G69_23270: isocitrate dehydrogenase [K00031; EC 1.1.1.42]
* B2G69_08530: catalase [K03781; EC 1.11.1.6]
* B2G69_08705: catalase [K03781; EC 1.11.1.6]
* B2G69_19175: catalase [K03781; EC 1.11.1.6]
* B2G69_23615: catalase [K03781; EC 1.11.1.6]
* B2G69_03485: superoxide dismutase [K04565; EC 1.15.1.1]
* B2G69_24045: superoxide dismutase [K04564; EC 1.15.1.1]

Name of this pathway: Peroxisome - Methylorubrum zatmanii
KEGG pathway mza04146
Class: Cellular Processes > Transport and catabolism

Peroxisomes are essential organelles that play a key role in redox signalling and lipid homeostasis. They contribute to many crucial metabolic processes such as fatty acid oxidation, biosynthesis of ether lipids and free radical detoxification. The biogenesis of peroxisomes starts with the early peroxins PEX3, PEX16 and PEX19 and proceeds via several steps. The import of membrane proteins into peroxisomes needs PEX19 for recognition, targeting and insertion via docking at PEX3. Matrix proteins in the cytosol are recognized by peroxisomal targeting signals (PTS) and transported to the docking complex at the peroxisomal membrane. Peroxisomes' deficiencies lead to severe and often fatal inherited peroxisomal disorders (PD). PDs are usually classified in two groups. The first group is disorders of peroxisome biogenesis which include Zellweger syndrome, and the second group is single peroxisomal enzyme deficiencies.
